# Protein biosynthesis > organelle machinery > plastidial ribosome > small ribosomal subunit proteome > component psRPS20

Organism: Asparagus officinalis
Source: MapMan bin assignment (PLAZA 5.0)

Genes assigned to this bin (1):
- evm.TU.AsparagusV1_01.468.V1.1

Identifier: 17.7.2.2.20
Parent bin: Protein biosynthesis > organelle machinery > plastidial ribosome > small ribosomal subunit proteome
